A KEGG organism pathway
Organism: Sellimonas caecigallum (Prokaryotes > Bacteria > Clostridia > Sellimonas)
Genes are placed on KEGG's reference pathway by orthology. The organism may not use every step.
Only part of this genome's gene assignments is listed here.

Reactions
GTP => (8S)-3',8-Cyclo-7,8-dihydroguanosine 5'-triphosphate. GTP + S-Adenosyl-L-methionine + Reduced acceptor <=> (8S)-3',8-Cyclo-7,8-dihydroguanosine 5'-triphosphate + 5'-Deoxyadenosine + L-Methionine + Acceptor (R09394, EC 4.1.99.22). Catalysed by GTP 3',8-cyclase: moaA (ACI3DM_09175).
(8S)-3',8-Cyclo-7,8-dihydroguanosine 5'-triphosphate => Precursor Z. (8S)-3',8-Cyclo-7,8-dihydroguanosine 5'-triphosphate + H2O <=> Precursor Z + Diphosphate (R11372, EC 4.6.1.17). Catalysed by cyclic pyranopterin monophosphate synthase: moaC (ACI3DM_09170).

Name of this pathway: Folate biosynthesis - Sellimonas caecigallum
KEGG pathway scag00790
Class: Metabolism > Metabolism of cofactors and vitamins
